CTP biosynthesis via de novo pathway in Janthinobacterium psychrotolerans

Class: Pyrimidine metabolism. Proteins placed by automatic annotation (unreviewed entries).

Sub-pathway: UDP from UMP (UMPK route)
Step 1 of 1: UMP kinase (EC 2.7.4.22). Genes: pyrH (ASR47_103221, A0A1A7C6F3)
  UMP + ATP = UDP + ADP [RHEA:24400]

Sub-pathway: CTP from UDP
Step 2 of 2: CTP synthase (glutamine hydrolyzing) (EC 6.3.4.2). Genes: pyrG (ASR47_100149, A0A1A7BST3)
  UTP + L-glutamine + ATP + H2O = CTP + L-glutamate + ADP + phosphate + 2 H(+) [RHEA:26426]
  UTP + NH4(+) + ATP = CTP + ADP + phosphate + 2 H(+) [RHEA:16597]
  L-glutamine + H2O = L-glutamate + NH4(+) [RHEA:15889]
